Organism: Mus musculus (translated from human by orthology)

Regulation collected from pathway and interaction resources:
1. Mlxipl (Carbohydrate-responsive element-binding protein) induces transcription of [this gene product] [ExTRI, NTNU.Curated; PMID 23112875]
2. Binding partners, no direction known: [this gene product] [HINT, HPRD; PMID 21033679, 21767952, 24900346, 28853885, 32910646, 37712434, 37992274, 12941785, 2996495]

Target: Khk
Identifier: E9Q1Q9